MapMan bin: Cellular respiration > oxidative phosphorylation > NADH dehydrogenase complex > non-core modules > component NDUFC1
Species: Vaccinium macrocarpon
Database: MapMan bin assignment (PLAZA 5.0)
Identifier: 2.4.1.4.6
Parent bin: Cellular respiration > oxidative phosphorylation > NADH dehydrogenase complex > non-core modules

Genes assigned to this bin (1):
- vmacro06693
